Clusters of the STRING functional association network
Organism: Vibrio harveyi

Valine, leucine and isoleucine degradation, and Enoyl-CoA hydratase/isomerase: fadH, fadJ, fadI, fadE, acsA, fadA, fadB, AMF99127.1, AMF99166.1, AMF99588.1, AMF99707.1, AMG00131.1, phbB, AMG00481.1, AMG00540.1, liuE, AMG00673.1, AMG00674.1, AMG00675.1, AMG00677.1, mmsA, AMG00679.1, AMG00680.1, AMG00681.1, mmsB, AMG00941.1, AMG00990.1, AMG00991.1, AMG00992.1
Valine, leucine and isoleucine degradation, and Enoyl-CoA hydratase/isomerase: fadJ, fadI, fadE, acsA, fadA, fadB, AMF99166.1, AMF99588.1, AMF99707.1, AMG00131.1, phbB, AMG00481.1, AMG00540.1, liuE, AMG00673.1, AMG00674.1, AMG00675.1, AMG00677.1, mmsA, AMG00679.1, AMG00680.1, AMG00681.1, mmsB, AMG00941.1
Lipid oxidation, and Acetylation: fadJ, fadI, fadE, acsA, fadA, fadB, AMF99166.1, AMF99707.1, AMG00131.1, AMG00677.1, mmsA
Lipid oxidation: fadJ, fadE, fadA, fadB, AMF99166.1, AMF99707.1
Mixed, incl. K Homology domain, type 2, and Small ribosomal subunit: rpsJ, rpsS, rpsC, rpsQ, rpsH
Branched-chain amino acid catabolic process, and Acyl-CoA dehydrogenase, conserved site: liuE, AMG00673.1, AMG00674.1, AMG00675.1, AMG00679.1, AMG00680.1, AMG00681.1, mmsB
Electron transfer flavoprotein domain, and Organelle inner membrane: fadH, AMF99127.1, AMG00990.1, AMG00991.1, AMG00992.1
acetyl-CoA biosynthetic process: AMF96400.1, AMF96965.1, AMF96966.1, prpE, ackA
Coenzyme A transferase, and Trans-2-enoyl-CoA reductase: AMF98486.1, fabV, ctfA, ctfB, fabV-2
Mixed, incl. Naphthalene degradation, and Organic radical-activating enzymes: AMF96247.1, AMF96495.1, adhE, adhT, pflA, AMF98862.1, PflB, pflD, AMF98932.1, AMF98934.1, AMF99213.1, yjjW, AMF99221.1, AMF99614.1, AMF99615.1, AMG01385.1, AMF99762.1, fghA, AMG00533.1
Organic radical-activating enzymes, and Pyruvate formate lyase-like: pflA, AMF98862.1, PflB, pflD, AMF98932.1, AMF98934.1, AMF99213.1, yjjW, AMF99614.1, AMF99615.1, AMG01385.1
Glycyl radical enzyme, PFL2/glycerol dehydratase family, and Pentose shunt: pflD, AMF98932.1, AMF98934.1, AMF99614.1, AMF99615.1, AMG01385.1
Naphthalene degradation: AMF96247.1, adhE, adhT, AMF99221.1, AMG00533.1
Fatty acid biosynthetic process, and KR domain: fabA, fabF, acpP, fabG, fabD, fabH, AMF97110.1, fabB, accA, fabZ, AMF97247.1, acpS, accB, accC, AMF98751.1, fabG-2, AMF98753.1, AMF98754.1, AMF98755.1, AMF98756.1, AMF98757.1, AMF98758.1, AMF98760.1, AMF98761.1, AMF98762.1, AMF98763.1, AMF98764.1, AMF98765.1, AMF98766.1, AMF98767.1, AMF98768.1, AMF99431.1, AMF98769.1, AMF98770.1, AMF98771.1, a1-R, AMG00613.1, AMG00614.1, AMG00616.1, fabG-3, fabH-2, AMG01317.1
Mixed, incl. Fatty acid biosynthesis, and Acyl carrier activity: fabA, fabF, acpP, fabG, fabD, fabH, AMF97110.1, fabB, accA, fabZ, AMF97247.1, acpS, accB, accC, AMF98751.1, fabG-2, AMF98753.1, AMF98754.1, AMF98755.1, AMF98756.1, AMF98757.1, AMF98758.1, AMF98760.1, AMF98761.1, AMF98762.1, AMF98763.1, AMF98764.1, AMF98765.1, AMF98766.1, AMF98767.1, AMF98768.1, AMF99431.1, AMF98769.1, a1-R, fabG-3, fabH-2, AMG01317.1
Mixed, incl. Beta-ketoacyl synthase, N-terminal, and Acyl carrier activity: AMF98751.1, fabG-2, AMF98753.1, AMF98754.1, AMF98755.1, AMF98756.1, AMF98757.1, AMF98758.1, AMF98760.1, AMF98761.1, AMF98762.1, AMF98763.1, AMF98764.1, AMF98765.1, AMF98766.1, AMF98767.1, AMF98768.1, AMF99431.1, AMF98769.1
Mixed, incl. Beta-ketoacyl synthase, N-terminal, and Acyl carrier activity: AMF98751.1, fabG-2, AMF98753.1, AMF98754.1, AMF98756.1, AMF98757.1, AMF98758.1, AMF98760.1, AMF98761.1, AMF98762.1, AMF98763.1, AMF98764.1, AMF98765.1, AMF98767.1
Beta-ketoacyl synthase, N-terminal, and Acyl carrier activity: AMF98751.1, fabG-2, AMF98754.1, AMF98764.1, AMF98765.1, AMF98767.1
Mixed, incl. Intracellular septation protein A , and Membrane transport protein MMPL domain: AMF98756.1, AMF98757.1, AMF98758.1, AMF98760.1, AMF98763.1
Fatty acid biosynthesis: fabA, fabF, fabG, fabD, fabH, AMF97110.1, fabB, accA, fabZ, AMF97247.1, accB, accC, a1-R, fabG-3, fabH-2
3-oxoacyl-[acyl-carrier-protein] synthase activity, and 3-oxoacyl-[acyl-carrier-protein] reductase (NADPH) activity: fabF, fabG, fabD, fabH, fabB, fabH-2
acetyl-CoA carboxylase activity: AMF97110.1, accA, AMF97247.1, accB, accC
Mixed, incl. Porphyrin and chlorophyll metabolism, and Isoprenoid metabolic process: AMF96394.1, AMF96576.1, CobC, cobP, cobS, cobT, AMF96581.1, ubiG, cobO, dxr, hemL, ispF, ispD, AMF97488.1, ubiH, hemE, ubiA, ubiC, hemC, AMF97864.1, AMF97865.1, AMF97866.1, ubiD, hemF, AMF97973.1, AMF98019.1, rmuC, ubiE, AMF98022.1, ubiB, tatA, tatB, tatC, AMF98028.1, hemN, CobA, ubiX, ispB, AMF98337.1, ispH, ispG, xseA, ratA, AMF98514.1, dxs, ispA, AMF98553.1, ubiF, ispE, hemA, hemH, CobA-2, fni, cobQ, AMG00845.1, cobA, CobA-3, AMG01262.1
Isoprenoid metabolic process, and Ubiquinone metabolic process: ubiG, dxr, ispF, ispD, AMF97488.1, ubiH, ubiA, ubiC, ubiD, AMF98019.1, rmuC, ubiE, AMF98022.1, ubiB, tatA, tatB, tatC, ubiX, ispB, ispH, ispG, xseA, ratA, AMF98514.1, dxs, ispA, AMF98553.1, ubiF, ispE, fni, AMG00845.1
Ubiquinone metabolic process, and TAT protein transport complex: ubiG, AMF97488.1, ubiH, ubiA, ubiC, ubiD, AMF98019.1, rmuC, ubiE, AMF98022.1, ubiB, tatA, tatB, tatC, ubiX, ratA, AMF98514.1, ubiF, AMG00845.1
Ubiquinone metabolic process, and Flavoprotein: ubiG, AMF97488.1, ubiH, ubiA, ubiC, ubiD, ubiE, ubiX, ratA, AMF98514.1, ubiF, AMG00845.1
Ubiquinone biosynthesis hydroxylase UbiH/COQ6, and Quinone cofactor methyltransferase activity: ubiG, AMF97488.1, ubiH, ubiE, ubiF, AMG00845.1
TAT protein transport complex, and SCP2 sterol-binding domain: AMF98022.1, ubiB, tatA, tatB, tatC
Isoprene biosynthesis, and Polyprenyl synthetase: dxr, ispF, ispD, ispB, ispH, ispG, xseA, dxs, ispA, AMF98553.1, ispE, fni
Isopentenyl diphosphate metabolic process: ispF, ispD, ispH, ispG, ispE
Large ribosomal subunit, and rRNA-binding: rplC, rplD, rplW, rplB, rplV, rplP, rpmC, rplN, rplX, rplE, rplF, rplR, rpmD, rplO
Polyprenyl synthetase, and Exodeoxyribonuclease VII complex: ispB, xseA, ispA, AMF98553.1, fni
Mixed, incl. Large ribosomal subunit, and KOW (Kyprides, Ouzounis, Woese) motif.: rplN, rplX, rplE, rplF, rplR, rpmD, rplO
Porphyrin and chlorophyll metabolism: AMF96394.1, AMF96576.1, CobC, cobP, cobS, cobT, AMF96581.1, cobO, hemL, hemE, hemC, AMF97864.1, AMF97865.1, AMF97866.1, hemF, AMF97973.1, AMF98028.1, hemN, CobA, AMF98337.1, hemA, hemH, CobA-2, cobQ, cobA, CobA-3, AMG01262.1
Heme metabolic process: AMF96394.1, hemL, hemE, hemC, AMF97864.1, AMF97865.1, AMF97866.1, hemF, AMF97973.1, AMF98028.1, hemN, CobA, hemA, hemH, CobA-2, cobA, CobA-3
Heme metabolic process: AMF96394.1, hemL, hemC, AMF97864.1, AMF97865.1, AMF97866.1, AMF98028.1, CobA, hemA, CobA-2, cobA, CobA-3
Protoporphyrinogen IX metabolic process: hemL, hemC, AMF98028.1, hemA, CobA-2
Oxidoreductase activity, acting on the CH-CH group of donors, oxygen as acceptor, and Ferrochelatase activity: hemE, hemF, AMF97973.1, hemN, hemH
Cobalamin biosynthesis, and Phosphoglycerate mutase family: CobC, cobP, cobS, cobT, cobO, AMF98337.1, cobQ
Glutathione metabolism, and Peroxidase activity: pepN, AMF96684.1, yajL, gshA, gshB, pepA, AMF97635.1, trxA, ggt, gor, AMF98004.1, AMF99413.1, AMF98434.1, pepB, pepD, katG, trxB, katB, ahpF, ahpC, ohrR, AMG00002.1, tnaA, AMG00331.1, catA, AMG00375.1, AMG00436.1, dps, trxC, AMG00999.1, AMG01079.1, AMG01302.1
